L-phenylalanine biosynthesis in Pseudonocardia kunmingensis

Class: Amino-acid biosynthesis. Proteins placed by automatic annotation (unreviewed entries).

Sub-pathway: phenylpyruvate from prephenate
Step 1 of 1: prephenate dehydratase (EC 4.2.1.51). Genes: pheA (FB558_3049, A0A543E3S8)
  prephenate + H(+) = 3-phenylpyruvate + CO2 + H2O [RHEA:21648]
